Biosynthesis of various plant secondary metabolites - Sinomonas puerhi
KEGG pathway spue00999
Organism: Sinomonas puerhi (Prokaryotes > Bacteria > Actinomycetota > Sinomonas)
Genes are placed on KEGG's reference pathway by orthology. The organism may not use every step.
Class: Metabolism > Biosynthesis of other secondary metabolites

## Reactions
* L-Methionine => S-Adenosyl-L-methionine. Orthophosphate + Diphosphate + S-Adenosyl-L-methionine <=> ATP + L-Methionine + H2O (R00177, EC 2.5.1.6). Catalysed by S-adenosylmethionine synthetase: metK (AB5L97_09960).
* cis-beta-D-Glucosyl-2-hydroxycinnamate => cis-2-Hydroxycinnamate. cis-beta-D-Glucosyl-2-hydroxycinnamate + H2O <=> cis-2-Hydroxycinnamate + D-Glucose (R04998, EC 3.2.1.21). Catalysed by beta-glucosidase: AB5L97_13865.
* 3-Dehydroshikimate => 3,5-Dehydroshikimate. 3-Dehydroshikimate + NADP+ <=> 3,5-Dehydroshikimate + NADPH + H+ (R12885, EC 1.1.1.25). Catalysed by shikimate dehydrogenase: AB5L97_13215.
